Glutathione biosynthesis in Gymnorhina tibicen

Class: Sulfur metabolism. Proteins placed by automatic annotation (unreviewed entries).

Sub-pathway: glutathione from L-cysteine and L-glutamate
Step 1 of 2: glutamate--cysteine ligase (EC 6.3.2.2). Genes: Gclc (GYMTIB_R10992, A0A7L1BDD9)
  L-cysteine + L-glutamate + ATP = gamma-L-glutamyl-L-cysteine + ADP + phosphate + H(+) [RHEA:13285]
Step 2 of 2: glutathione synthase (EC 6.3.2.3). Genes: Gss (GYMTIB_R13226, A0A7L1AYF4)
  gamma-L-glutamyl-L-cysteine + glycine + ATP = glutathione + ADP + phosphate + H(+) [RHEA:13557]
  gamma-L-glutamyl-(2S)-2-aminobutanoate + glycine + ATP = ophthalmate + ADP + phosphate + H(+) [RHEA:72075]

Not placed at a step:
Other members. Genes: Gclm (GYMTIB_R04079, A0A7L1B1V5)
